Murein Biosynthesis in Thermocrispum municipale DSM 44069
Subsystem of EMBL GEMs Thermocrispum municipale DSM 44069, a genome-scale metabolic model of Thermocrispum municipale DSM 44069. It holds 10 reactions and 5 genes.
The model file names no subsystems; reactions are grouped by the subsystem or pathway that their identifiers have in BiGG, VMH, KEGG or MetaCyc, so a group may be only a fragment of its pathway.

1. Murein D,D-carboxypeptidase (murein5p3p) (periplasm), EC 3.4.16.4
   H2O + Two linked disacharide pentapeptide and tripeptide murein units (uncrosslinked, middle of chain) → D-Alanine + Two linked disacharide tetrapeptide and tripeptide murein units (uncrosslinked, middle of chain)  (periplasm)
   Genes: WP_052344578.1

2. Murein polymerizing transglycosylase
   2 Undecaprenyl-diphospho-N-acetylmuramoyl-(N-acetylglucosamine)-L-ala-D-glu-meso-2,6-diaminopimeloyl-D-ala-D-ala [cytosol] → 2 H+ [cytosol] + 2 Undecaprenyl diphosphate [cytosol] + Two linked disacharide pentapeptide murein units (uncrosslinked, middle of chain) [periplasm]
   Genes: WP_052345095.1 or WP_084612193.1 or (WP_052345040.1 and WP_084612193.1)

3. Murein crosslinking transpeptidase 1A:(A2pm->D-ala) (periplasm)
   Two linked disacharide pentapeptide murein units (uncrosslinked, middle of chain) → D-Alanine + Two disacharide linked murein units, pentapeptide crosslinked tetrapeptide (A2pm->D-ala) (middle of chain)  (periplasm)
   Genes: WP_028851659.1 or WP_084612193.1

4. Murein D,D-carboxypeptidase (murein5px4p) (periplasm), EC 3.4.16.4
   H2O + Two disacharide linked murein units, pentapeptide crosslinked tetrapeptide (A2pm->D-ala) (middle of chain) → D-Alanine + Two disacharide linked murein units, tetrapeptide corsslinked tetrapeptide (A2pm->D-ala) (middle of chain)  (periplasm)
   Genes: WP_052344578.1

5. Murein crosslinking transpeptidase 1B:(A2pm->A2pm) (periplasm)
   Two linked disacharide pentapeptide murein units (uncrosslinked, middle of chain) → D-Alanyl-D-alanine + Two disacharide linked murein units, pentapeptide corsslinked tripeptide (A2pm->A2pm) (middle of chain)  (periplasm)
   Genes: WP_028851659.1 or WP_084612193.1

6. Murein D,D-carboxypeptidase (murein5p5p) (periplasm), EC 3.4.16.4
   H2O + Two linked disacharide pentapeptide murein units (uncrosslinked, middle of chain) → D-Alanine + Two linked disacharide pentapeptide and tetrapeptide murein units (uncrosslinked, middle of chain)  (periplasm)
   Genes: WP_052344578.1

7. Murein D,D-carboxypeptidase (murein5p4p) (periplasm), EC 3.4.16.4
   H2O + Two linked disacharide pentapeptide and tetrapeptide murein units (uncrosslinked, middle of chain) → D-Alanine + Two linked disacharide tetrapeptide murein units (uncrosslinked, middle of chain)  (periplasm)
   Genes: WP_052344578.1

8. Murein polymerizing transglycosylase 2 (three linked units)
   Undecaprenyl-diphospho-N-acetylmuramoyl-(N-acetylglucosamine)-L-ala-D-glu-meso-2,6-diaminopimeloyl-D-ala-D-ala [cytosol] + Two linked disacharide pentapeptide murein units (uncrosslinked, middle of chain) [periplasm] → H+ [cytosol] + Undecaprenyl diphosphate [cytosol] + Three linked disacharide pentapeptide murein units (uncrosslinked, middle of chain) [periplasm]
   Genes: WP_084612193.1 or (WP_052345040.1 and WP_084612193.1)

9. Murein crosslinking transpeptidase 1A:(A2pm->D-ala) (periplasm)
   Three linked disacharide pentapeptide murein units (uncrosslinked, middle of chain) → 2 D-Alanine + Three disacharide linked murein units (pentapeptide crosslinked tetrapeptide (A2pm->D-ala) tetrapeptide corsslinked tetrapeptide (A2pm->D-ala)) (middle of chain)  (periplasm)
   Genes: WP_028851659.1 or WP_084612193.1

10. Murein D,D-carboxypeptidase (murein5px4px4p) (periplasm), EC 3.4.16.4
   H2O + Three disacharide linked murein units (pentapeptide crosslinked tetrapeptide (A2pm->D-ala) tetrapeptide corsslinked tetrapeptide (A2pm->D-ala)) (middle of chain) → D-Alanine + Three disacharide linked murein units (tetrapeptide crosslinked tetrapeptide (A2pm->D-ala) & tetrapeptide corsslinked tetrapeptide (A2pm->D-ala)) (middle of chain)  (periplasm)
   Genes: WP_052344578.1

Genes: WP_028851659.1, WP_084612193.1, WP_052344578.1, WP_052345095.1, WP_052345040.1